Path2Models BMID000000140951: Glyoxylate and dicarboxylate metabolism
Organism: Lodderomyces elongisporus (strain ATCC 11503 / CBS 2605 / JCM 1781 / NBRC 1676 / NRRL YB-4239)
17 reactions and 21 genes.
The model assigns no subsystems; reactions are grouped by the KEGG pathway of their KEGG reaction, so a group may be only a fragment of its pathway. Arrows are two-way because the pipeline did not curate directions.

reaction | equation | compartment | EC | gene rule | PMID
isocitrate hydro-lyase (cis-aconitate-forming) | H2O + cis-aconitate(3-) <-> isocitrate(3-) | intracellular | 4.2.1.3 | LELG_03094 or LELG_03167 | -
isocitrate glyoxylate-lyase (succinate-forming) | isocitrate(3-) <-> succinate(2-) + glyoxylate | intracellular | 4.1.3.1 | LELG_01826 | -
L-Serine:glyoxylate aminotransferase | L-serine + glyoxylate <-> glycine + 3-hydroxypyruvate | intracellular | 2.6.1.45 | LELG_04960 or LELG_04935 or LELG_05159 | -
5,10-Methylenetetrahydrofolate:glycine hydroxymethyltransferase | (6R)-5,10-methylenetetrahydrofolate + H2O + glycine <-> L-serine + (6S)-5,6,7,8-tetrahydrofolate | intracellular | 2.1.2.1 | LELG_04935 or LELG_05159 or LELG_04801 | -
glycine synthase | glycine + (6S)-5,6,7,8-tetrahydrofolate + NAD(+) <-> NADH(2-) + CO(2) + NH4(+) + (6R)-5,10-methylenetetrahydrofolate | intracellular | 1.4.4.2, 1.8.1.4, 2.1.2.10 | LELG_03551 or LELG_04801 | -
Formate:NAD+ oxidoreductase | formate + NAD(+) <-> NADH(2-) + CO(2) | intracellular | 1.2.1.2 | LELG_03473 | -
(S)-malate:NAD+ oxidoreductase | H(+) + NADH(2-) + oxaloacetate <-> NAD(+) + (S)-malate | intracellular | 1.1.1.299, 1.1.1.37, 1.1.1.38 | LELG_00466 or LELG_02620 or LELG_04196 | -
acetyl-CoA:glyoxylate C-acetyltransferase (thioester-hydrolysing, carboxymethyl-forming) | H2O + acetyl-CoA(4-) + glyoxylate <-> H(+) + CoA + (S)-malate | intracellular | 2.3.3.9, 4.1.3.2 | LELG_00496 | -
L-Glutamate:ammonia ligase (ADP-forming) | H(+) + L-glutamine zwitterion + ADP + phosphate <-> NH4(+) + ATP + L-glutamate | intracellular | 6.3.1.2 | LELG_03466 | -
Glycine:2-oxoglutarate aminotransferase | 2-oxoglutarate + glycine <-> glyoxylate + L-glutamate | intracellular | 2.6.1.4, 2.6.1.44 | LELG_04960 or LELG_01575 | -
Formamide amidohydrolase | formamide + H2O <-> NH4(+) + formate | intracellular | 3.5.1.49 | LELG_02735 | -
citrate hydro-lyase (cis-aconitate-forming) | H2O + cis-aconitate(3-) <-> citrate | intracellular | 4.2.1.3, 4.2.1.4 | LELG_03094 or LELG_03167 | -
acetyl-CoA:oxaloacetate C-acetyltransferase (thioester-hydrolysing) | H2O + acetyl-CoA(4-) + oxaloacetate <-> H(+) + CoA + citrate | intracellular | 2.3.3.1, 2.3.3.3, 4.1.3.7 | LELG_00278 | -
Acetyl-CoA:acetyl-CoA C-acetyltransferase | CoA + acetoacetyl-CoA(4-) <-> 2 acetyl-CoA(4-) | intracellular | 2.3.1.16, 2.3.1.9 | LELG_01039 | -
ATP:(R)-glycerate 3-phosphotransferase | H(+) + 3-phospho-D-glycerate + ADP <-> D-glycerate + ATP | intracellular | 2.7.1.31 | LELG_05309 | -
D-Ribulose 1,5-bisphosphate oxygenase | 2 H(+) + 3-phospho-D-glycerate + 2-phosphonatoglycolate(3-) <-> D-ribulose 1,5-bisphosphate(4-) + dioxygen | intracellular | 4.1.1.-, 4.1.1.39 | LELG_01520 | -
hydrogen-peroxide:hydrogen-peroxide oxidoreductase | 2 H2O + dioxygen <-> 2 hydrogen peroxide | intracellular | 1.11.1.21, 1.11.1.6 | LELG_00917 | -

Genes: LELG_03094, LELG_03167, LELG_00278, LELG_00466, LELG_02620, LELG_04196, LELG_01039, LELG_03466, LELG_05309, LELG_04960, LELG_04935, LELG_05159, LELG_04801, LELG_01575, LELG_00496, LELG_01826, LELG_02735, LELG_03473, LELG_03551, LELG_00917, LELG_01520